Methane metabolism - Oscillatoria nigro-viridis
KEGG pathway oni00680
Organism: Oscillatoria nigro-viridis (Prokaryotes > Bacteria > Cyanobacteriota > Phormidium)
Genes are placed on KEGG's reference pathway by orthology. The organism may not use every step.
Class: Metabolism > Energy metabolism

[Formaldehyde assimilation, xylulose monophosphate pathway (module M00344, partly present)]
(1) Formaldehyde => Glycerone. Reaction R01440. No gene is listed for this step.
(2) Glycerone => Glycerone phosphate. Reaction R01011. No gene is listed for this step.
(3) Glycerone phosphate <=> D-Fructose 1,6-bisphosphate. D-Fructose 1,6-bisphosphate <=> Glycerone phosphate + D-Glyceraldehyde 3-phosphate (R01068, EC 4.1.2.13). Catalysed by fructose-bisphosphate aldolase, class II: Osc7112_3519; fructose-bisphosphate aldolase, class I: Osc7112_1998.
(4) D-Fructose 1,6-bisphosphate => D-Fructose 6-phosphate. D-Fructose 1,6-bisphosphate + H2O <=> D-Fructose 6-phosphate + Orthophosphate (R00762, EC 3.1.3.11). Catalysed by fructose-1,6-bisphosphatase I: Osc7112_2816; fructose-1,6-bisphosphatase II / sedoheptulose-1,7-bisphosphatase: Osc7112_4212.

[Further reactions]
* Glycine => L-Serine. 5,10-Methylenetetrahydrofolate + Glycine + H2O <=> Tetrahydrofolate + L-Serine (R00945, EC 2.1.2.1). Catalysed by glycine hydroxymethyltransferase: Osc7112_2372.
* 2-Phospho-D-glycerate <=> Phosphoenolpyruvate. 2-Phospho-D-glycerate <=> Phosphoenolpyruvate + H2O (R00658, EC 4.2.1.11). Catalysed by enolase 1/2/3: Osc7112_4732.
* Phosphoenolpyruvate => Oxaloacetate. Orthophosphate + Oxaloacetate <=> H2O + Phosphoenolpyruvate + CO2 (R00345, EC 4.1.1.31). Catalysed by phosphoenolpyruvate carboxylase: Osc7112_0330.
* Oxaloacetate => (S)-Malate. (S)-Malate + NAD+ <=> Oxaloacetate + NADH + H+ (R00342, EC 1.1.1.37). Catalysed by malate dehydrogenase: Osc7112_4586.
* Acetate <=> Acetyl phosphate. ATP + Acetate <=> ADP + Acetyl phosphate (R00315, EC 2.7.2.1). Catalysed by acetate kinase: Osc7112_5078.
* Acetate <=> Acetyl-CoA. ATP + Acetate + CoA <=> AMP + Diphosphate + Acetyl-CoA (R00235, EC 6.2.1.1). Catalysed by acetyl-CoA synthetase: Osc7112_1642.
* 5-Amino-6-(1-D-ribitylamino)uracil => 5-Amino-5-(4-hydroxybenzyl)-6-(D-ribitylimino)-5,6-dihydrouracil. 5-Amino-6-(1-D-ribitylamino)uracil + L-Tyrosine + S-Adenosyl-L-methionine <=> 5-Amino-5-(4-hydroxybenzyl)-6-(D-ribitylimino)-5,6-dihydrouracil + Iminoglycine + L-Methionine + 5'-Deoxyadenosine (R12161, EC 2.5.1.147). Catalysed by 5-amino-6-(D-ribitylamino)uracil---L-tyrosine 4-hydroxyphenyl transferase: Osc7112_3345.
* 5-Amino-5-(4-hydroxybenzyl)-6-(D-ribitylimino)-5,6-dihydrouracil => 7,8-Didemethyl-8-hydroxy-5-deazariboflavin. 5-Amino-5-(4-hydroxybenzyl)-6-(D-ribitylimino)-5,6-dihydrouracil + S-Adenosyl-L-methionine <=> 7,8-Didemethyl-8-hydroxy-5-deazariboflavin + Ammonia + L-Methionine + 5'-Deoxyadenosine (R12162, EC 4.3.1.32). Catalysed by 7,8-didemethyl-8-hydroxy-5-deazariboflavin synthase: Osc7112_4712.
* (2R)-O-Phospho-3-sulfolactate => (2R)-3-Sulfolactate. (2R)-O-Phospho-3-sulfolactate + H2O <=> (2R)-3-Sulfolactate + Orthophosphate (R05789, EC 3.1.3.71). Catalysed by 2-phosphosulfolactate phosphatase: Osc7112_2869.
* (2R)-3-Sulfolactate => 3-Sulfopyruvate. (2R)-3-Sulfolactate + NAD+ <=> 3-Sulfopyruvate + NADH + H+ (R07136, EC 1.1.1.37). Catalysed by malate dehydrogenase: Osc7112_4586.
* D-Fructose 6-phosphate => D-Fructose 1,6-bisphosphate. ATP + D-Fructose 6-phosphate <=> ADP + D-Fructose 1,6-bisphosphate (R00756, EC 2.7.1.11). Catalysed by ATP-dependent phosphofructokinase / diphosphate-dependent phosphofructokinase: Osc7112_5322.
* 3-Phospho-D-glycerate => 3-Phosphonooxypyruvate. 3-Phospho-D-glycerate + NAD+ <=> 3-Phosphonooxypyruvate + NADH + H+ (R01513, EC 1.1.1.95). Catalysed by D-3-phosphoglycerate dehydrogenase / 2-oxoglutarate reductase: Osc7112_5004.
* L-Serine => 5,10-Methylenetetrahydromethanopterin. L-Serine + 5,6,7,8-Tetrahydromethanopterin <=> 5,10-Methylenetetrahydromethanopterin + Glycine + H2O (R09099, EC 2.1.2.1). Catalysed by glycine hydroxymethyltransferase: Osc7112_2372.
* 2-Phospho-D-glycerate <=> 3-Phospho-D-glycerate (R01518, EC 5.4.2.12). Catalysed by 2,3-bisphosphoglycerate-independent phosphoglycerate mutase: Osc7112_1384.
* Pyruvate => Phosphoenolpyruvate. ATP + Pyruvate + H2O <=> AMP + Phosphoenolpyruvate + Orthophosphate (R00199, EC 2.7.9.2). Catalysed by pyruvate, water dikinase: Osc7112_2488, Osc7112_4473, Osc7112_5653.
* S-(Hydroxymethyl)glutathione => S-Formylglutathione. S-(Hydroxymethyl)glutathione + NAD+ <=> S-Formylglutathione + NADH + H+ (R06983, EC 1.1.1.284). Catalysed by S-(hydroxymethyl)glutathione dehydrogenase / alcohol dehydrogenase: Osc7112_3909.
* S-Formylglutathione => Formate. S-Formylglutathione + H2O <=> Formate + Glutathione (R00527, EC 3.1.2.12). Catalysed by S-formylglutathione hydrolase: Osc7112_3910.
